FAD biosynthesis in Caldimonas caldifontis

Class: Cofactor biosynthesis. Proteins placed by automatic annotation (unreviewed entries).

Sub-pathway: FAD from FMN
Step 1 of 1: FAD synthase (EC 2.7.7.2); riboflavin kinase (EC 2.7.1.26). Genes: C1704_01035 (A0A2S5SZE4)
  FMN + ATP + H(+) = FAD + diphosphate [RHEA:17237]
  riboflavin + ATP = FMN + ADP + H(+) [RHEA:14357]
